Lysine metabolism in Chryseobacterium indologenes AA5
Subsystem of EMBL GEMs Chryseobacterium indologenes AA5, a genome-scale metabolic model of Chryseobacterium indologenes AA5. It holds 16 reactions and 8 genes.
The model file names no subsystems; reactions are grouped by the subsystem or pathway that their identifiers have in BiGG, VMH, KEGG or MetaCyc, so a group may be only a fragment of its pathway.

- L-Lysine + O2 -> CO2 + H+ + H2O + 5-Aminopentanamide in the cytosol. Lysine oxygenase (EC 1.13.12.2), no gene assigned.
- H2O + 5-Aminopentanamide -> 5-Aminopentanoate + Ammonia in the cytosol. APENTAMAH (EC 3.5.1.30), encoded by WP_079241642.1.
- 2-Oxoglutarate + 5-Aminopentanoate <-> L-Glutamate + 5-Oxopentanoate in the cytosol. 5-aminopentanoate:2-oxoglutarate aminotransferase (EC 2.6.1.48), no gene assigned.
- L-Glutamate + 2 Oxoadipate <-> 2-Oxoglutarate + L 2 Aminoadipate in the cytosol. 2 aminoadipate transaminase (EC 2.6.1.39), no gene assigned.
- H2O + NAD+ + 5-Oxopentanoate -> 2 H+ + NADH + Glutarate in the cytosol. Glutarate-semialdehyde:NAD+ oxidoreductase (EC 1.2.1.20), encoded by WP_002980989.1 or WP_079243292.1.
- ATP + CoA + Glutarate -> ADP + Phosphate + Glutaryl-CoA in the cytosol. Glutaryl-CoA synthetase (EC 6.2.1.6), encoded by WP_034699171.1.
- FAD + H+ + Glutaryl-CoA -> Crotonoyl-CoA + CO2 + FADH2 in the cytosol. Glutaryl-CoA dehydrogenase (citosol) (EC 1.3.99.7), encoded by WP_079241416.1.
- L-Lysine <-> D-Lysine in the cytosol. Lysine racemase (EC 5.1.1.9), no gene assigned.
- Pyruvate + D-Lysine <-> D-Alanine + 6-Amino-2-oxohexanoate in the cytosol. D Lysinepyruvate aminotransferase, no gene assigned.
- 6-Amino-2-oxohexanoate <-> H2O + Delta1-Piperideine-2-carboxylate in the cytosol. PPD2CSPp spontaneous cyclization reaction, no gene assigned.
- H+ + NADPH + Delta1-Piperideine-2-carboxylate -> NADP+ + L-Pipecolate in the cytosol. L PipecolateNADP 2 oxidoreductase (EC 1.5.1.21), no gene assigned.
- O2 + L-Pipecolate -> H+ + Hydrogen peroxide + 2,3,4,5-Tetrahydropyridine-2-carboxylate in the cytosol. L Pipecolateoxygen 1 6 oxidoreductase (EC 1.5.3.7), no gene assigned.
- H+ + H2O + 2,3,4,5-Tetrahydropyridine-2-carboxylate <-> L 2 Aminoadipate 6 semialdehyde in the cytosol. AAPSAS (EC 1.2.1.31, 1.4.1.18), no gene assigned.
- H2O + NAD+ + L 2 Aminoadipate 6 semialdehyde -> 2 H+ + NADH + L 2 Aminoadipate in the cytosol. L-aminoadipate-semialdehyde dehydrogenase (NADH) (EC 1.2.1.31), encoded by WP_079241550.1.
- H+ + 2 Oxoadipate + Lipoamide -> CO2 + S-Glutaryldihydrolipoamide in the cytosol. 2 Oxoadipatelipoamde 2 oxidoreductase decarboxylating and acceptor succinylating (EC 1.2.4.2), encoded by WP_034695469.1.
- CoA + S-Glutaryldihydrolipoamide -> Dihydrolipoamide + Glutaryl-CoA in the cytosol. Glutaryl CoAdihydrolipoamide S succinyltransferase (EC 2.3.1.61), encoded by WP_079241884.1.

Genes: WP_079241550.1, WP_079241642.1, WP_034699171.1, WP_079241884.1, WP_079241416.1, WP_034695469.1, WP_002980989.1, WP_079243292.1